Acetoin degradation in Nonomuraea phyllanthi

Class: Ketone degradation. Proteins placed by automatic annotation (unreviewed entries).

Other members. Genes: FH608_036230 (A0A5C4VXY1)
